UDP-N-acetyl-alpha-D-glucosamine biosynthesis in Providencia stuartii

Class: Nucleotide-sugar biosynthesis. Proteins placed by automatic annotation (unreviewed entries).

Sub-pathway: UDP-N-acetyl-alpha-D-glucosamine from N-acetyl-alpha-D-glucosamine 1-phosphate
Step 1 of 1: UDP-N-acetylglucosamine diphosphorylase (EC 2.7.7.23); glucosamine-1-phosphate N-acetyltransferase (EC 2.3.1.157). Genes: glmU (A3Q29_10225, A0A1S1HQ54)
  N-acetyl-alpha-D-glucosamine 1-phosphate + UTP + H(+) = UDP-N-acetyl-alpha-D-glucosamine + diphosphate [RHEA:13509]
  alpha-D-glucosamine 1-phosphate + acetyl-CoA = N-acetyl-alpha-D-glucosamine 1-phosphate + CoA + H(+) [RHEA:13725]
